A KEGG organism pathway
Organism: Shimwellia blattae (Prokaryotes > Bacteria > Enterobacteria > Shimwellia)
The steps and any description are KEGG's general ones. This genome's genes are matched to them by orthology.

[Reaction sequence 1]
1. D-Fructose 6-phosphate => D-Glucosamine 6-phosphate. L-Glutamine + D-Fructose 6-phosphate <=> L-Glutamate + D-Glucosamine 6-phosphate (R00768, EC 2.6.1.16). Catalysed by glutamine---fructose-6-phosphate transaminase (isomerizing): glmS (EBL_c39840).
2. D-Glucosamine 6-phosphate <=> alpha-D-Glucosamine 1-phosphate. alpha-D-Glucosamine 1-phosphate <=> D-Glucosamine 6-phosphate (R02060, EC 5.4.2.10). Catalysed by phosphoglucosamine mutase: glmM (EBL_c04030).
3. alpha-D-Glucosamine 1-phosphate => N-Acetyl-alpha-D-glucosamine 1-phosphate. Acetyl-CoA + alpha-D-Glucosamine 1-phosphate <=> CoA + N-Acetyl-alpha-D-glucosamine 1-phosphate (R05332, EC 2.3.1.157). Catalysed by bifunctional UDP-N-acetylglucosamine pyrophosphorylase / glucosamine-1-phosphate N-acetyltransferase: glmU (EBL_c39830).
4. N-Acetyl-alpha-D-glucosamine 1-phosphate => UDP-N-acetyl-alpha-D-glucosamine. UTP + N-Acetyl-alpha-D-glucosamine 1-phosphate <=> Diphosphate + UDP-N-acetyl-alpha-D-glucosamine (R00416, EC 2.7.7.23). Catalysed by bifunctional UDP-N-acetylglucosamine pyrophosphorylase / glucosamine-1-phosphate N-acetyltransferase: glmU.
5. UDP-N-acetyl-alpha-D-glucosamine => UDP-N-acetyl-3-(1-carboxyvinyl)-D-glucosamine. Phosphoenolpyruvate + UDP-N-acetyl-alpha-D-glucosamine <=> UDP-N-acetyl-3-(1-carboxyvinyl)-D-glucosamine + Orthophosphate (R00660, EC 2.5.1.7). Catalysed by UDP-N-acetylglucosamine 1-carboxyvinyltransferase: murA (EBL_c03880).
6. UDP-N-acetyl-3-(1-carboxyvinyl)-D-glucosamine => UDP-N-acetylmuramate. UDP-N-acetylmuramate + NAD+ <=> UDP-N-acetyl-3-(1-carboxyvinyl)-D-glucosamine + NADH + H+ (R03191, EC 1.3.1.98). Catalysed by UDP-N-acetylmuramate dehydrogenase: EBL_c37370. Alternatively: UDP-N-acetylmuramate + NADP+ <=> UDP-N-acetyl-3-(1-carboxyvinyl)-D-glucosamine + NADPH + H+ (R03192, EC 1.3.1.98). Catalysed by UDP-N-acetylmuramate dehydrogenase: EBL_c37370.

[Reaction sequence 2]
1. alpha-D-Glucose => alpha-D-Glucose 6-phosphate. ATP + alpha-D-Glucose <=> ADP + alpha-D-Glucose 6-phosphate (R01786, EC 2.7.1.2). Catalysed by glucokinase: glk (EBL_c11260).
2. alpha-D-Glucose 6-phosphate <=> D-Glucose 1-phosphate. D-Glucose 1-phosphate <=> alpha-D-Glucose 6-phosphate (R00959, EC 5.4.2.2). Catalysed by phosphoglucomutase: pgm (EBL_c26860).
3. D-Glucose 1-phosphate <=> UDP-glucose. UTP + D-Glucose 1-phosphate <=> Diphosphate + UDP-glucose (R00289, EC 2.7.7.9). Catalysed by UTP--glucose-1-phosphate uridylyltransferase: galU (EBL_c18950), galF (EBL_c14460).

[Reaction sequence 3]
1. D-Fructose 6-phosphate <=> D-Mannose 6-phosphate. D-Mannose 6-phosphate <=> D-Fructose 6-phosphate (R00772, EC 5.3.1.8). Catalysed by mannose-6-phosphate isomerase: manA (EBL_c22470).
2. D-Mannose 6-phosphate <=> D-Mannose 1-phosphate (R01818, EC 5.4.2.8). Catalysed by phosphomannomutase: cpsG (EBL_c04940).
3. D-Mannose 1-phosphate <=> GDP-mannose. GTP + D-Mannose 1-phosphate <=> Diphosphate + GDP-mannose (R00885, EC 2.7.7.13). Catalysed by mannose-1-phosphate guanylyltransferase: cpsB (EBL_c04930).

[Reaction sequence 4]
1. alpha-D-Galactose => alpha-D-Galactose 1-phosphate. ATP + alpha-D-Galactose <=> ADP + alpha-D-Galactose 1-phosphate (R01092, EC 2.7.1.6). Catalysed by galactokinase: galK (EBL_c26410).
2. alpha-D-Galactose 1-phosphate <=> UDP-alpha-D-galactose. UDP-glucose + alpha-D-Galactose 1-phosphate <=> D-Glucose 1-phosphate + UDP-alpha-D-galactose (R00955, EC 2.7.7.12). Catalysed by UDPglucose--hexose-1-phosphate uridylyltransferase: galT (EBL_c26400).

[Reaction sequence 5]
1. UDP-glucose <=> UDP-alpha-D-galactose (R00291, EC 5.1.3.2). Catalysed by UDP-glucose 4-epimerase: galE1 (EBL_c05280), galE2 (EBL_c26390).
2. UDP-alpha-D-galactose <=> UDP-alpha-D-galactofuranose (R00505, EC 5.4.99.9). Catalysed by UDP-galactopyranose mutase: EBL_c14500.

[Further reactions]
1,6-Anhydro-N-acetyl-beta-muramate => N-Acetylmuramic acid 6-phosphate. ATP + 1,6-Anhydro-N-acetyl-beta-muramate + H2O <=> ADP + N-Acetylmuramic acid 6-phosphate (R12755, EC 2.7.1.170). Catalysed by anhydro-N-acetylmuramic acid kinase: anmK (EBL_c22790).
UDP-glucose => UDP-glucuronate. UDP-glucose + H2O + 2 NAD+ <=> UDP-glucuronate + 2 NADH + 2 H+ (R00286, EC 1.1.1.22). Catalysed by UDPglucose 6-dehydrogenase: EBL_c18960.
N-Acetyl-D-glucosamine => N-Acetyl-D-glucosamine 6-phosphate. ATP + N-Acetyl-D-glucosamine <=> ADP + N-Acetyl-D-glucosamine 6-phosphate (R01201, EC 2.7.1.59). Catalysed by N-acetylglucosamine kinase: nagK (EBL_c23830).
D-Glucosamine 6-phosphate => D-Fructose 6-phosphate. D-Glucosamine 6-phosphate + H2O <=> D-Fructose 6-phosphate + Ammonia (R00765, EC 3.5.99.6). Catalysed by glucosamine-6-phosphate deaminase: nagB (EBL_c26980).
UDP-N-acetyl-alpha-D-glucosamine <=> UDP-N-acetyl-D-mannosamine (R00420, EC 5.1.3.14). Catalysed by UDP-N-acetylglucosamine 2-epimerase (non-hydrolysing): rffE (EBL_c37990).
N-Acetyl-D-mannosamine => N-Acetyl-D-mannosamine 6-phosphate. ATP + N-Acetyl-D-mannosamine <=> ADP + N-Acetyl-D-mannosamine 6-phosphate (R02705, EC 2.7.1.60). Catalysed by N-acylmannosamine kinase: nanK (EBL_c19530).
N-Acetyl-D-mannosamine 6-phosphate <=> N-Acetyl-D-glucosamine 6-phosphate. N-Acetyl-D-glucosamine 6-phosphate <=> N-Acetyl-D-mannosamine 6-phosphate (R02087, EC 5.1.3.9). Catalysed by N-acylglucosamine-6-phosphate 2-epimerase: nanE (EBL_c19540).
N-Acetyl-D-glucosamine 6-phosphate => D-Glucosamine 6-phosphate. N-Acetyl-D-glucosamine 6-phosphate + H2O <=> D-Glucosamine 6-phosphate + Acetate (R02059, EC 3.5.1.25). Catalysed by N-acetylglucosamine-6-phosphate deacetylase: nagA (EBL_c26990).
N-Acetyl-D-glucosamine => N-Acetyl-D-glucosamine 6-phosphate. Protein N(pi)-phospho-L-histidine + N-Acetyl-D-glucosamine <=> Protein histidine + N-Acetyl-D-glucosamine 6-phosphate (R05199, EC 2.7.1.193). Catalysed by sugar PTS system EIIA component: crr (EBL_c10990); N-acetylglucosamine PTS system EIICBA or EIICB component: nagE (EBL_c26970).
Chitobiose => N-Acetyl-D-glucosamine. Chitobiose + H2O <=> 2 N-Acetyl-D-glucosamine (R00022, EC 3.2.1.52). Catalysed by beta-N-acetylhexosaminidase: nagZ (EBL_c23940); hexosaminidase: EBL_c26920.
N-Acetylmuramic acid 6-phosphate <=> N-Acetyl-D-glucosamine 6-phosphate. (R)-Lactate + N-Acetyl-D-glucosamine 6-phosphate <=> N-Acetylmuramic acid 6-phosphate + H2O (R08555, EC 4.2.1.126). Catalysed by N-acetylmuramic acid 6-phosphate etherase: murQ (EBL_c10030), EBL_c34120.
N-Acetylmuramate => N-Acetylmuramic acid 6-phosphate. N-Acetylmuramate + Protein N(pi)-phospho-L-histidine <=> N-Acetylmuramic acid 6-phosphate + Protein histidine (R08559, EC 2.7.1.192). Catalysed by sugar PTS system EIIA component: crr.
alpha-D-Glucose 6-phosphate <=> beta-D-Fructose 6-phosphate (R02740, EC 5.3.1.9). Catalysed by glucose-6-phosphate isomerase: pgi (EBL_c36830).
alpha-D-Glucose 6-phosphate <=> D-Fructose 6-phosphate (R13199, EC 5.3.1.9). Catalysed by glucose-6-phosphate isomerase: pgi.
D-Glucose 1-phosphate <=> ADP-glucose. ATP + D-Glucose 1-phosphate <=> Diphosphate + ADP-glucose (R00948, EC 2.7.7.27). Catalysed by glucose-1-phosphate adenylyltransferase: glgC (EBL_c02050).
UDP-L-arabinose <=> UDP-L-arabinofuranose (R09009, EC 5.4.99.9). Catalysed by UDP-galactopyranose mutase: EBL_c14500.
D-Mannose => D-Mannose 6-phosphate. Protein N(pi)-phospho-L-histidine + D-Mannose <=> Protein histidine + D-Mannose 6-phosphate (R02630, EC 2.7.1.191). Catalysed by mannose PTS system EIIAB component: EBL_c17580; mannose PTS system EIIC component: EBL_c17570; mannose PTS system EIID component: EBL_c17560.
D-Fructose => D-Fructose 6-phosphate. ATP + D-Fructose <=> ADP + D-Fructose 6-phosphate (R00760, EC 2.7.1.4). Catalysed by fructokinase: mak (EBL_c29290).
D-Glucose => alpha-D-Glucose 6-phosphate. Protein N(pi)-phospho-L-histidine + D-Glucose <=> Protein histidine + alpha-D-Glucose 6-phosphate (R02738, EC 2.7.1.199). Catalysed by sugar PTS system EIIA component: crr; glucose PTS system EIICB or EIICBA component: EBL_c23990; maltose/glucose PTS system EIICB component: EBL_c08540, malX (EBL_c22600).

[Other genes on the map]
EBL_c19570: dihydrodipicolinate synthetase family protein [K01639; EC 4.1.3.3]
rffD (EBL_c37980): UDP-N-acetyl-D-mannosamine dehydrogenase [K02472; EC 1.1.1.336]
arnA (EBL_c14160): putative bifunctional polymyxin resistance ArnA protein [K10011; EC 2.1.2.13, 1.1.1.305]
arnB (EBL_c14140): putative UDP-4-amino-4-deoxy-L-arabinose--oxoglutarate aminotransferase [K07806; EC 2.6.1.87]
arnC (EBL_c14150): putative undecaprenyl-phosphate 4-deoxy-4-formamido-L-arabinose transferase [K10012; EC 2.4.2.53]
EBL_c14170: hypothetical protein [K13014; EC 3.5.1.-]

Name of this pathway: Amino sugar and nucleotide sugar metabolism - Shimwellia blattae
KEGG pathway ebt00520
Class: Metabolism > Glycan biosynthesis and metabolism

[Modules complete in this genome]
UDP-Glc biosynthesis, Glc => UDP-Glc (M00549)
UDP-Gal biosynthesis, Gal => UDP-Gal (M00554)
UDP-GlcNAc biosynthesis, prokaryotes, Fru-6P => UDP-GlcNAc (M00909)
UDP-MurNAc biosynthesis, Fru-6P => UDP-MurNAc (M00995)
UDP-Galf biosynthesis, UDP-Glc => UDP-Galf (M01004)
GDP-Man biosynthesis, Fru-6P => GDP-Man (M01000)
